TMEM87A
Organism: Homo sapiens
Evidence: text mining, prediction, high-throughput screens or automatic expansion of pathway diagrams; not curated as such by hand
Identifier: Q8NBN3
Protein name: Golgi-pH regulating cation channel

Text-mined or predicted regulation:
- Transcription factors without a cited paper, each regulates transcription of TMEM87A: E2F1, ETS1, FOXA1, FOXP1, GATA3, HNF4A, STAT1 [PAZAR, DoRothEA confidence D]